Glycolysis in Faecalibacterium duncaniae

Class: Carbohydrate degradation. Proteins placed by automatic annotation (unreviewed entries).

Sub-pathway: D-glyceraldehyde 3-phosphate and glycerone phosphate from D-glucose
Step 2 of 4: glucose-6-phosphate isomerase (EC 5.3.1.9). Genes: pgi (FAEPRAA2165_01712, C7H5Y8)
  alpha-D-glucose 6-phosphate = beta-D-fructose 6-phosphate [RHEA:11816]
Step 3 of 4: diphosphate--fructose-6-phosphate 1-phosphotransferase (EC 2.7.1.90). Genes: pfp (FAEPRAA2165_02475, C7H841), pfp (FAEPRAA2165_02477, C7H842)
  beta-D-fructose 6-phosphate + diphosphate = beta-D-fructose 1,6-bisphosphate + phosphate + H(+) [RHEA:13613]
Step 3 of 4: 6-phosphofructokinase (EC 2.7.1.11). Genes: FAEPRAA2165_02357 (C7H7S2), FAEPRAA2165_02358 (C7H7S3), pfkA (FAEPRAA2165_03485, C7HAX3)
  beta-D-fructose 6-phosphate + ATP = beta-D-fructose 1,6-bisphosphate + ADP + H(+) [RHEA:16109]

Sub-pathway: D-glyceraldehyde 3-phosphate from glycerone phosphate
Step 1 of 1: triose-phosphate isomerase (EC 5.3.1.1). Genes: tpiA (FAEPRAA2165_00970, C7H3V7)
  D-glyceraldehyde 3-phosphate = dihydroxyacetone phosphate [RHEA:18585]

Sub-pathway: pyruvate from D-glyceraldehyde 3-phosphate
Step 2 of 5: phosphoglycerate kinase (EC 2.7.2.3). Genes: pgk (FAEPRAA2165_00971, C7H3V8)
  (2R)-3-phosphoglycerate + ATP = (2R)-3-phospho-glyceroyl phosphate + ADP [RHEA:14801]
Step 3 of 5: phosphoglycerate mutase (2,3-diphosphoglycerate-dependent) (EC 5.4.2.11); phosphoglycerate mutase (2,3-diphosphoglycerate-independent) (EC 5.4.2.12). Genes: gpmI (FAEPRAA2165_00969, C7H3V6)
  (2R)-2-phosphoglycerate = (2R)-3-phosphoglycerate [RHEA:15901]
Step 4 of 5: phosphopyruvate hydratase (EC 4.2.1.11). Genes: eno (FAEPRAA2165_01075, C7H462)
  (2R)-2-phosphoglycerate = phosphoenolpyruvate + H2O [RHEA:10164]
Step 5 of 5: pyruvate kinase (EC 2.7.1.40). Genes: pyk (FAEPRAA2165_00967, C7H3V4), FAEPRAA2165_02215 (C7H7D1)
  pyruvate + ATP = phosphoenolpyruvate + ADP + H(+) [RHEA:18157]

Not placed at a step:
Other members. Genes: FAEPRAA2165_02214 (C7H7D0)
